EMBL GEMs Mycobacterium triviale DSM 44153: Valine, leucine, and isoleucine metabolism
Organism: Mycobacterium triviale DSM 44153
17 reactions and 17 genes.
The model file names no subsystems; reactions are grouped by the subsystem or pathway that their identifiers have in BiGG, VMH, KEGG or MetaCyc, so a group may be only a fragment of its pathway.

1. 3-hydroxyisobutyryl-CoA hydrolase, EC 3.1.2.4
   H2O + (S)-3-Hydroxyisobutyryl-CoA → CoA + H+ + 3-Hydroxy-2-methylpropanoate  (cytosol)
   Genes: WP_085111065.1

2. 3-hydroxyisobutyrate dehydrogenase, EC 1.1.1.35
   NAD+ + 3-Hydroxy-2-methylpropanoate → H+ + NADH + (S)-Methylmalonate semialdehyde  (cytosol)
   Genes: WP_085110633.1

3. Acetolactate synthase, EC 2.2.1.6
   H+ + 2 Pyruvate → (S)-2-Acetolactate + CO2  (cytosol)
   Genes: (WP_085107566.1 and WP_085107568.1) or (WP_085107566.1 and WP_085110157.1) or (WP_085107566.1 and WP_085110987.1)

4. Acyl CoA dehydrogenase  isobutyryl CoA, EC 1.3.99.2
   O2 + 2 Isobutyryl-CoA → 2 H2O + 2 2-Methylprop-2-enoyl-CoA  (cytosol)
   Genes: WP_085108097.1 or WP_085108821.1

5. Dihydroxy-acid dehydratase (2,3-dihydroxy-3-methylbutanoate), EC 4.2.1.9
   (R)-2,3-Dihydroxy-3-methylbutanoate → 3-Methyl-2-oxobutanoate + H2O  (cytosol)
   Genes: WP_085109695.1 or WP_085111119.1

6. 2-isopropylmalate synthase, EC 2.3.3.13
   3-Methyl-2-oxobutanoate + Acetyl-CoA + H2O → 3-Carboxy-3-hydroxy-4-methylpentanoate + CoA + H+  (cytosol)
   Genes: WP_085109288.1

7. 2-isopropylmalate hydratase, EC 4.2.1.33
   2-Isopropylmaleate + H2O ⇌ 3-Carboxy-3-hydroxy-4-methylpentanoate  (cytosol)
   Genes: WP_085107529.1 and WP_085107532.1

8. Valine transaminase, EC 2.6.1.6
   2-Oxoglutarate + L-Valine ⇌ 3-Methyl-2-oxobutanoate + L-Glutamate  (cytosol)
   Genes: WP_085110211.1

9. Isoleucine transaminase, EC 2.6.1.42
   2-Oxoglutarate + L-Isoleucine ⇌ (S)-3-Methyl-2-oxopentanoate + L-Glutamate  (cytosol)
   Genes: WP_085110211.1

10. Leucine transaminase, EC 2.6.1.67
   2-Oxoglutarate + L-Leucine ⇌ 4-Methyl-2-oxopentanoate + L-Glutamate  (cytosol)
   Genes: WP_085110211.1

11. 3-isopropylmalate dehydrogenase, EC 1.1.1.85
   3-Carboxy-2-hydroxy-4-methylpentanoate + NAD+ → 3-Carboxy-4-methyl-2-oxopentanoate + H+ + NADH  (cytosol)
   Genes: WP_085107709.1

12. 2-Oxo-4-methyl-3-carboxypentanoate decarboxylation, EC 1.1.1.85
   3-Carboxy-4-methyl-2-oxopentanoate + H+ → 4-Methyl-2-oxopentanoate + CO2  (cytosol)
   Genes: none (spontaneous)

13. 3-isopropylmalate dehydratase, EC 4.2.1.33
   3-Carboxy-2-hydroxy-4-methylpentanoate ⇌ 2-Isopropylmaleate + H2O  (cytosol)
   Genes: WP_085107529.1 and WP_085107532.1

14. L-threonine deaminase, EC 4.3.1.19
   L-Threonine → 2-Oxobutanoate + Ammonium  (cytosol)
   Genes: WP_085108388.1

15. 2-aceto-2-hydroxybutanoate synthase, EC 2.2.1.6
   2-Oxobutanoate + H+ + Pyruvate → (S)-2-Aceto-2-hydroxybutanoate + CO2  (cytosol)

16. Ketol-acid reductoisomerase (2-Acetolactate), EC 1.1.1.86
   (S)-2-Aceto-2-hydroxybutanoate + H+ + NADPH ⇌ (R)-2,3-Dihydroxy-3-methylpentanoate + NADP+  (cytosol)
   Genes: WP_085107563.1

17. Dihydroxy-acid dehydratase (2,3-dihydroxy-3-methylpentanoate), EC 4.2.1.9
   (R)-2,3-Dihydroxy-3-methylpentanoate → (S)-3-Methyl-2-oxopentanoate + H2O  (cytosol)
   Genes: WP_085109695.1

Genes: WP_085111065.1, WP_085107566.1, WP_085107568.1, WP_085110157.1, WP_085110987.1, WP_085108097.1, WP_085108821.1, WP_085109695.1, WP_085111119.1, WP_085110633.1, WP_085110211.1, WP_085107709.1, WP_085107529.1, WP_085107532.1, WP_085109288.1, WP_085107563.1, WP_085108388.1